Aminoacyl-tRNA biosynthesis - Microcella alkaliphila
KEGG pathway malk00970
Organism: Microcella alkaliphila (Prokaryotes > Bacteria > Actinomycetota > Microcella)
Projected from a reference pathway through KEGG orthologs, so not all of it need apply to this organism.
Class: Genetic Information Processing > Translation

Reactions
L-Tyrosine => L-Tyrosyl-tRNA(Tyr). ATP + L-Tyrosine + tRNA(Tyr) <=> AMP + Diphosphate + L-Tyrosyl-tRNA(Tyr) (R02918, EC 6.1.1.1). Catalysed by tyrosyl-tRNA synthetase: tyrS (MalAC0309_1151).
L-Alanine => L-Alanyl-tRNA. ATP + L-Alanine + tRNA(Ala) <=> AMP + Diphosphate + L-Alanyl-tRNA (R03038, EC 6.1.1.7). Catalysed by alanyl-tRNA synthetase: alaS (MalAC0309_1387).
L-Arginine => L-Arginyl-tRNA(Arg). ATP + L-Arginine + tRNA(Arg) <=> AMP + Diphosphate + L-Arginyl-tRNA(Arg) (R03646, EC 6.1.1.19). Catalysed by arginyl-tRNA synthetase: argS (MalAC0309_1864).
L-Asparaginyl-tRNA(Asn) => L-Aspartyl-tRNA(Asn). L-Asparaginyl-tRNA(Asn) + L-Glutamate + Orthophosphate + ADP <=> L-Aspartyl-tRNA(Asn) + L-Glutamine + ATP + H2O (R04212, EC 6.3.5.6). Catalysed by aspartyl-tRNA(Asn)/glutamyl-tRNA(Gln) amidotransferase subunit A: gatA (MalAC0309_2005); aspartyl-tRNA(Asn)/glutamyl-tRNA(Gln) amidotransferase subunit B: gatB (MalAC0309_2000); aspartyl-tRNA(Asn)/glutamyl-tRNA(Gln) amidotransferase subunit C: gatC (MalAC0309_2006).
L-Cysteine => L-Cysteinyl-tRNA(Cys). ATP + L-Cysteine + tRNA(Cys) <=> AMP + Diphosphate + L-Cysteinyl-tRNA(Cys) (R03650, EC 6.1.1.16). Catalysed by cysteinyl-tRNA synthetase: cysS (MalAC0309_2398).
Glutaminyl-tRNA => L-Glutamyl-tRNA(Gln). Glutaminyl-tRNA + L-Glutamate + Orthophosphate + ADP <=> L-Glutamyl-tRNA(Gln) + L-Glutamine + ATP + H2O (R03905, EC 6.3.5.7). Catalysed by aspartyl-tRNA(Asn)/glutamyl-tRNA(Gln) amidotransferase subunit A: gatA; aspartyl-tRNA(Asn)/glutamyl-tRNA(Gln) amidotransferase subunit B: gatB; aspartyl-tRNA(Asn)/glutamyl-tRNA(Gln) amidotransferase subunit C: gatC.
Glycine => Glycyl-tRNA(Gly). ATP + Glycine + tRNA(Gly) <=> AMP + Diphosphate + Glycyl-tRNA(Gly) (R03654, EC 6.1.1.14). Catalysed by glycyl-tRNA synthetase: glyS (MalAC0309_1683).
L-Histidine => L-Histidyl-tRNA(His). ATP + L-Histidine + tRNA(His) <=> AMP + Diphosphate + L-Histidyl-tRNA(His) (R03655, EC 6.1.1.21). Catalysed by histidyl-tRNA synthetase: MalAC0309_0840.
L-Isoleucine => L-Isoleucyl-tRNA(Ile). ATP + L-Isoleucine + tRNA(Ile) <=> AMP + Diphosphate + L-Isoleucyl-tRNA(Ile) (R03656, EC 6.1.1.5). Catalysed by isoleucyl-tRNA synthetase: ileS (MalAC0309_2059).
L-Leucine => L-Leucyl-tRNA. ATP + L-Leucine + tRNA(Leu) <=> AMP + Diphosphate + L-Leucyl-tRNA (R03657, EC 6.1.1.4). Catalysed by leucyl-tRNA synthetase: leuS (MalAC0309_1728).
L-Lysine => L-Lysyl-tRNA. ATP + L-Lysine + tRNA(Lys) <=> AMP + Diphosphate + L-Lysyl-tRNA (R03658, EC 6.1.1.6). Catalysed by lysyl-tRNA synthetase, class II: lysS (MalAC0309_2667).
L-Methionine => L-Methionyl-tRNA. ATP + L-Methionine + tRNA(Met) <=> AMP + Diphosphate + L-Methionyl-tRNA (R03659, EC 6.1.1.10). Catalysed by methionyl-tRNA synthetase: metG (MalAC0309_0772).
L-Methionyl-tRNA + 10-Formyltetrahydrofolate <=> Tetrahydrofolate + N-Formylmethionyl-tRNA (R03940, EC 2.1.2.9). Catalysed by methionyl-tRNA formyltransferase: fmt (MalAC0309_1420).
L-Phenylalanine => L-Phenylalanyl-tRNA(Phe). ATP + L-Phenylalanine + tRNA(Phe) <=> AMP + Diphosphate + L-Phenylalanyl-tRNA(Phe) (R03660, EC 6.1.1.20). Catalysed by phenylalanyl-tRNA synthetase alpha chain: pheS (MalAC0309_1140), pheS1 (MalAC0309_1182); phenylalanyl-tRNA synthetase beta chain: pheT (MalAC0309_1141).
L-Proline => L-Prolyl-tRNA(Pro). ATP + L-Proline + tRNA(Pro) <=> AMP + Diphosphate + L-Prolyl-tRNA(Pro) (R03661, EC 6.1.1.15). Catalysed by prolyl-tRNA synthetase: proS (MalAC0309_1807).
L-Serine => L-Seryl-tRNA(Ser). ATP + L-Serine + tRNA(Ser) <=> AMP + Diphosphate + L-Seryl-tRNA(Ser) (R03662, EC 6.1.1.11). Catalysed by seryl-tRNA synthetase: serS (MalAC0309_0411).
L-Threonine => L-Threonyl-tRNA(Thr). ATP + L-Threonine + tRNA(Thr) <=> AMP + Diphosphate + L-Threonyl-tRNA(Thr) (R03663, EC 6.1.1.3). Catalysed by threonyl-tRNA synthetase: thrS (MalAC0309_1365).
L-Tryptophan => L-Tryptophanyl-tRNA(Trp). ATP + L-Tryptophan + tRNA(Trp) <=> AMP + Diphosphate + L-Tryptophanyl-tRNA(Trp) (R03664, EC 6.1.1.2). Catalysed by tryptophanyl-tRNA synthetase: trpS (MalAC0309_2357).
L-Valine => L-Valyl-tRNA(Val). ATP + L-Valine + tRNA(Val) <=> AMP + Diphosphate + L-Valyl-tRNA(Val) (R03665, EC 6.1.1.9). Catalysed by valyl-tRNA synthetase: valS (MalAC0309_2061).
L-Glutamate => L-Glutamyl-tRNA(Glu). tRNA(Glu) + L-Glutamate + ATP <=> L-Glutamyl-tRNA(Glu) + Diphosphate + AMP (R05578, EC 6.1.1.17). Catalysed by glutamyl-tRNA synthetase: MalAC0309_0923.
L-Serine => L-Seryl-tRNA(Sec). ATP + L-Serine + tRNA(Sec) <=> AMP + Diphosphate + L-Seryl-tRNA(Sec) (R08218, EC 6.1.1.11). Catalysed by seryl-tRNA synthetase: serS.

Other genes on the map
MalAC0309_0232: tRNA-Ala [K14218]
MalAC0309_0702: tRNA-Ala [K14218]
MalAC0309_1050: tRNA-Ala [K14218]
MalAC0309_0417: tRNA-Arg [K14219]
MalAC0309_0644: tRNA-Arg [K14219]
MalAC0309_1866: tRNA-Arg [K14219]
MalAC0309_1923: tRNA-Arg [K14219]
MalAC0309_1674: tRNA-Asn [K14220]
MalAC0309_2683: tRNA-Asp [K14221]
MalAC0309_1361: tRNA-Cys [K14222]
MalAC0309_0786: tRNA-Gln [K14223]
MalAC0309_0927: tRNA-Gln [K14223]
MalAC0309_0944: tRNA-Glu [K14224]
MalAC0309_2682: tRNA-Glu [K14224]
MalAC0309_0143: tRNA-Gly [K14225]
MalAC0309_1360: tRNA-Gly [K14225]
MalAC0309_2090: tRNA-Gly [K14225]
MalAC0309_1927: tRNA-His [K14226]
MalAC0309_0231: tRNA-Ile [K14227]
MalAC0309_0247: tRNA-Leu [K14228]
MalAC0309_0847: tRNA-Leu [K14228]
MalAC0309_0988: tRNA-Leu [K14228]
MalAC0309_1455: tRNA-Leu [K14228]
MalAC0309_1534: tRNA-Leu [K14228]
MalAC0309_2222: tRNA-Lys [K14229]
MalAC0309_2430: tRNA-Lys [K14229]
MalAC0309_1005: tRNA-Met [K14230]
MalAC0309_1667: tRNA-Met [K14230]
MalAC0309_2573: tRNA-Met [K14230]
MalAC0309_2684: tRNA-Phe [K14231]
MalAC0309_0597: tRNA-Pro [K14232]
MalAC0309_1191: tRNA-Pro [K14232]
MalAC0309_2088: tRNA-Pro [K14232]
MalAC0309_0413: tRNA-Ser [K14233]
MalAC0309_0415: tRNA-Ser [K14233]
MalAC0309_2496: tRNA-Ser [K14233]
MalAC0309_2655: tRNA-Ser [K14233]
MalAC0309_0612: tRNA-Thr [K14234]
MalAC0309_2377: tRNA-Thr [K14234]
MalAC0309_2574: tRNA-Thr [K14234]
MalAC0309_2564: tRNA-Trp [K14235]
MalAC0309_2582: tRNA-Tyr [K14236]
MalAC0309_1359: tRNA-Val [K14237]
MalAC0309_1362: tRNA-Val [K14237]
MalAC0309_1653: tRNA-Val [K14237]
